A KEGG organism pathway
Organism: Bacteroidetes bacterium (Prokaryotes > Bacteria > Bacteroidota > unclassified Bacteroidetes)
Projected from a reference pathway through KEGG orthologs, so not all of it need apply to this organism.

## Reactions
  Thiosulfate => Sulfate. Thiosulfate + 5 H2O + 8 Ferricytochrome c <=> 2 Sulfate + 8 Ferrocytochrome c + 10 H+ (R10151). Catalysed by S-sulfosulfanyl-L-cysteine sulfohydrolase: AEM51_05680.
  3'-Phosphoadenylyl sulfate => Adenylyl sulfate. 3'-Phosphoadenylyl sulfate + H2O <=> Adenylyl sulfate + Orthophosphate (R00508, EC 3.1.3.7). Catalysed by bifunctional oligoribonuclease and PAP phosphatase NrnA: AEM51_13185.
  L-Homoserine => O-Succinyl-L-homoserine. Succinyl-CoA + L-Homoserine <=> CoA + O-Succinyl-L-homoserine (R01777, EC 2.3.1.46). Catalysed by homoserine O-acetyltransferase/O-succinyltransferase: AEM51_05620.

The pathway described above: Sulfur metabolism - Bacteroidetes bacterium
KEGG pathway bbau00920
Class: Metabolism > Energy metabolism
